One subsystem of Vibrio_splendidus_S51_bc46__testmultiplegenomes_RAST_fbamodel_SEED_model (TheMEMOLab/SalmonMicrobialGenomeAtlas_SMGA), a genome-scale metabolic model of Vibrio splendidus: 16 reactions and 21 genes.
The model file names no subsystems; reactions are grouped by the subsystem or pathway that their identifiers have in BiGG, VMH, KEGG or MetaCyc, so a group may be only a fragment of its pathway.

- ATP + 2-keto-3-deoxygluconate -> ADP + H+ + 2-Keto-3-deoxy-6-phosphogluconate in the cytosol_0. ATP:2-dehydro-3-deoxy-D-gluconate 6-phosphotransferase (EC 2.7.1.178, 2.7.1.45), encoded by Vibrio_splendidus_S51_bc46__testmultiplegenomes.RAST.CDS.1869 or Vibrio_splendidus_S51_bc46__testmultiplegenomes.RAST.CDS.4173 or Vibrio_splendidus_S51_bc46__testmultiplegenomes.RAST.CDS.4133.
- 2-Keto-3-deoxy-6-phosphogluconate -> Pyruvate + Glyceraldehyde3-phosphate in the cytosol_0. 2 dehydro 3 deoxy D gluconate 6 phosphate D glyceraldehyde 3 phosphate lyase (EC 4.1.2.-, 4.1.2.14), encoded by Vibrio_splendidus_S51_bc46__testmultiplegenomes.RAST.CDS.4172 or Vibrio_splendidus_S51_bc46__testmultiplegenomes.RAST.CDS.4134 or Vibrio_splendidus_S51_bc46__testmultiplegenomes.RAST.CDS.1870.
- Glyceraldehyde3-phosphate + Sedoheptulose7-phosphate <-> D-fructose-6-phosphate + D-Erythrose4-phosphate in the cytosol_0. sedoheptulose 7 phosphate D glyceraldehyde 3 phosphate glyceronetransferase (EC 2.2.1.2), encoded by Vibrio_splendidus_S51_bc46__testmultiplegenomes.RAST.CDS.4778.
- Glyceraldehyde3-phosphate + Sedoheptulose7-phosphate <-> ribose-5-phosphate + D-Xylulose5-phosphate in the cytosol_0. Sedoheptulose 7 phosphate D glyceraldehyde 3 phosphate glycolaldehyde transferase (EC 2.2.1.1), encoded by Vibrio_splendidus_S51_bc46__testmultiplegenomes.RAST.CDS.4777 or Vibrio_splendidus_S51_bc46__testmultiplegenomes.RAST.CDS.2721.
- ribose-5-phosphate <-> D-Ribulose5-phosphate in the cytosol_0. D ribose 5 phosphate aldose ketose isomerase (EC 5.3.1.6), encoded by Vibrio_splendidus_S51_bc46__testmultiplegenomes.RAST.CDS.2712.
- D-Ribulose5-phosphate <-> D-Xylulose5-phosphate in the cytosol_0. D-Ribulose-5-phosphate 3-epimerase (EC 5.1.3.1), encoded by Vibrio_splendidus_S51_bc46__testmultiplegenomes.RAST.CDS.4036 or Vibrio_splendidus_S51_bc46__testmultiplegenomes.RAST.CDS.2914.
- ATP + ribose-5-phosphate <-> AMP + H+ + PRPP in the cytosol_0. ATP D ribose 5 phosphate diphosphotransferase (EC 2.7.6.1), encoded by Vibrio_splendidus_S51_bc46__testmultiplegenomes.RAST.CDS.738.
- Ribose 1-phosphate <-> ribose-5-phosphate in the cytosol_0. D-Ribose 1,5-phosphomutase (EC 5.4.2.2, 5.4.2.7), encoded by Vibrio_splendidus_S51_bc46__testmultiplegenomes.RAST.CDS.2562.
- deoxyribose-5-phosphate <-> Acetaldehyde + Glyceraldehyde3-phosphate in the cytosol_0. 2 deoxy D ribose 5 phosphate acetaldehyde lyase D glyceraldehyde 3 phosphate forming (EC 4.1.2.4), encoded by Vibrio_splendidus_S51_bc46__testmultiplegenomes.RAST.CDS.2564.
- H2O + 6-phospho-D-glucono-1-5-lactone -> H+ + 6-Phospho-D-gluconate in the cytosol_0. 6-Phospho-D-glucono-1,5-lactone lactonohydrolase (EC 3.1.1.31), encoded by Vibrio_splendidus_S51_bc46__testmultiplegenomes.RAST.CDS.1773.
- NADP + 6-Phospho-D-gluconate -> NADPH + CO2 + D-Ribulose5-phosphate in the cytosol_0. 6-Phospho-D-gluconate:NADP+ 2-oxidoreductase (decarboxylating) (EC 1.1.1.351, 1.1.1.44), encoded by (Vibrio_splendidus_S51_bc46__testmultiplegenomes.RAST.CDS.1772 or Vibrio_splendidus_S51_bc46__testmultiplegenomes.RAST.CDS.3766) or (Vibrio_splendidus_S51_bc46__testmultiplegenomes.RAST.CDS.1772 or Vibrio_splendidus_S51_bc46__testmultiplegenomes.RAST.CDS.3766).
- ATP + GLCN -> ADP + H+ + 6-Phospho-D-gluconate in the cytosol_0. ATP:D-Gluconate 6-phosphotransferase (EC 2.7.1.12), encoded by Vibrio_splendidus_S51_bc46__testmultiplegenomes.RAST.CDS.3767.
- ATP + D-Ribose -> ADP + H+ + ribose-5-phosphate in the cytosol_0. ATP:D-ribose 5-phosphotransferase (EC 2.7.1.15), encoded by Vibrio_splendidus_S51_bc46__testmultiplegenomes.RAST.CDS.3641.
- ATP + Glycerate -> ADP + H+ + 2-Phospho-D-glycerate in the cytosol_0. ATP R glycerate 2 phosphotransferase (EC 2.7.1.-, 2.7.1.165, 2.7.1.31), encoded by Vibrio_splendidus_S51_bc46__testmultiplegenomes.RAST.CDS.4396.
- deoxyribose-1-phosphate <-> deoxyribose-5-phosphate in the cytosol_0. 2-Deoxy-D-ribose 1-phosphate 1,5-phosphomutase (EC 5.4.2.7), encoded by Vibrio_splendidus_S51_bc46__testmultiplegenomes.RAST.CDS.2562.
- ADP + H+ + deoxyribose-5-phosphate <-> ATP + Thyminose in the cytosol_0. Deoxyribokinase (EC 2.7.1.15), encoded by Vibrio_splendidus_S51_bc46__testmultiplegenomes.RAST.CDS.3641.

Subsystem: Pentose phosphate pathway